A KEGG organism pathway
Organism: Pseudazoarcus pumilus (Prokaryotes > Bacteria > Betaproteobacteria > Pseudazoarcus)
Genes are placed on KEGG's reference pathway by orthology. The organism may not use every step.

Reaction sequence 1
(1) L-Aspartate => Iminoaspartate. L-Aspartate + Oxygen <=> Iminoaspartate + Hydrogen peroxide (R00481, EC 1.4.3.16). Catalysed by L-aspartate oxidase: C0099_05125.
(2) Iminoaspartate => Quinolinate. Quinolinate + 2 H2O + Orthophosphate <=> Iminoaspartate + Glycerone phosphate (R04292, EC 2.5.1.72). Catalysed by quinolinate synthase: C0099_04750.
(3) Quinolinate => Nicotinate D-ribonucleotide. Nicotinate D-ribonucleotide + Diphosphate + CO2 <=> Quinolinate + 5-Phospho-alpha-D-ribose 1-diphosphate (R03348, EC 2.4.2.19). Catalysed by nicotinate-nucleotide pyrophosphorylase (carboxylating): nadC (C0099_09000).
(4) Nicotinate D-ribonucleotide <=> Deamino-NAD+. ATP + Nicotinate D-ribonucleotide <=> Diphosphate + Deamino-NAD+ (R03005, EC 2.7.7.18). Catalysed by nicotinate-nucleotide adenylyltransferase: C0099_13020.
(5) Deamino-NAD+ => NAD+. ATP + Deamino-NAD+ + L-Glutamine + H2O <=> AMP + Diphosphate + NAD+ + L-Glutamate (R00257, EC 6.3.5.1). Catalysed by NAD+ synthase (glutamine-hydrolysing): C0099_10665.

Further reactions
- Maleic acid <=> Fumarate (R01087, EC 5.2.1.1). Catalysed by maleate isomerase: C0099_14920.
- Succinate semialdehyde => Succinate. Succinate semialdehyde + NAD+ + H2O <=> Succinate + NADH + H+ (R00713, EC 1.2.1.16). Catalysed by succinate-semialdehyde dehydrogenase / glutarate-semialdehyde dehydrogenase: C0099_14085, gabD (C0099_08870).
- Succinate semialdehyde => Succinate. Succinate semialdehyde + NADP+ + H2O <=> Succinate + NADPH + H+ (R00714, EC 1.2.1.16, 1.2.1.79). Catalysed by succinate-semialdehyde dehydrogenase / glutarate-semialdehyde dehydrogenase: C0099_14085, gabD.
- Nicotinate D-ribonucleotide <=> Nicotinate. Nicotinate D-ribonucleotide + Diphosphate + ADP + Orthophosphate <=> Nicotinate + 5-Phospho-alpha-D-ribose 1-diphosphate + ATP + H2O + H+ (R01724, EC 6.3.4.21). Catalysed by nicotinate phosphoribosyltransferase: C0099_00310.
- Nicotinate D-ribonucleotide => Nicotinate D-ribonucleoside. Nicotinate D-ribonucleotide + H2O <=> Nicotinate D-ribonucleoside + Orthophosphate (R03346, EC 3.1.3.5). Catalysed by 5'/3'-nucleotidase: C0099_11970.
- Nicotinamide => Nicotinate. Nicotinamide + H2O <=> Nicotinate + Ammonia (R01268, EC 3.5.1.19). Catalysed by nicotinamidase/pyrazinamidase: C0099_00315.
- Nicotinamide D-ribonucleotide <=> NAD+. ATP + Nicotinamide D-ribonucleotide <=> Diphosphate + NAD+ (R00137, EC 2.7.7.18). Catalysed by nicotinate-nucleotide adenylyltransferase: C0099_13020.
- NAD+ => NADP+. ATP + NAD+ <=> ADP + NADP+ (R00104, EC 2.7.1.23). Catalysed by NAD+ kinase: C0099_07300.
- NAD+ <=> NADP+. NADPH + NAD+ + H+ <=> NADP+ + NADH + H+ (R13176, EC 7.1.1.1). Catalysed by proton-translocating NAD(P)+ transhydrogenase subunit alpha: C0099_12035, C0099_12040; proton-translocating NAD(P)+ transhydrogenase subunit beta: C0099_12030.
- Nicotinamide D-ribonucleotide => Nicotinate D-ribonucleotide. Nicotinamide D-ribonucleotide + H2O <=> Nicotinate D-ribonucleotide + Ammonia (R02322, EC 3.5.1.42). Catalysed by nicotinamide-nucleotide amidase: C0099_13805.
- Nicotinamide D-ribonucleotide => Nicotinamide-beta-riboside. Nicotinamide D-ribonucleotide + H2O <=> Nicotinamide-beta-riboside + Orthophosphate (R02323, EC 3.1.3.5). Catalysed by 5'/3'-nucleotidase: C0099_11970.

The pathway described above: Nicotinate and nicotinamide metabolism - Pseudazoarcus pumilus
KEGG pathway atw00760
Class: Metabolism > Metabolism of cofactors and vitamins

Modules complete in this genome
- NAD biosynthesis, aspartate => quinolinate => NAD (M00115)
